MapMan bin: Redox homeostasis > glutathione-based redox regulation > glutathione degradation
Species: Selaginella moellendorffii
Database: MapMan bin assignment (PLAZA 5.0)
Identifier: 10.3.2
Parent bin: Redox homeostasis > glutathione-based redox regulation
Child terms with annotated genes: Redox homeostasis > glutathione-based redox regulation > glutathione degradation > gamma-glutamyl cyclotransferase (2); Redox homeostasis > glutathione-based redox regulation > glutathione degradation > oxoprolinase (1); Redox homeostasis > glutathione-based redox regulation > glutathione degradation > deaminated-glutathione amidase (1)

Redox homeostasis > glutathione-based redox regulation > glutathione degradation > gamma-glutamyl cyclotransferase (2):
- SMO347G0205
- SMO147G0074

Redox homeostasis > glutathione-based redox regulation > glutathione degradation > oxoprolinase (1):
SMO147G0274

Redox homeostasis > glutathione-based redox regulation > glutathione degradation > deaminated-glutathione amidase (1):
- SMO118G0339
